Prephenate biosynthesis in Fusarium duplospermum

Class: Metabolic intermediate biosynthesis. Proteins placed by automatic annotation (unreviewed entries).

Sub-pathway: prephenate from chorismate
Step 1 of 1: chorismate mutase (EC 5.4.99.5). Genes: CEP54_007966 (A0A428PYT4)
  chorismate = prephenate [RHEA:13897]
